# Oxidative phosphorylation - Brevundimonas vitis
KEGG pathway bvit00190
Organism: Brevundimonas vitis (Prokaryotes > Bacteria > Alphaproteobacteria > Brevundimonas)
Projected from a reference pathway through KEGG orthologs, so not all of it need apply to this organism.
Class: Metabolism > Energy metabolism

Genes
* JIP62_01360: NADH-quinone oxidoreductase subunit
* JIP62_01365: NADH-quinone oxidoreductase subunit
* JIP62_01370: NADH-quinone oxidoreductase subunit

Modules complete in this genome
* Cytochrome bd ubiquinol oxidase (M00153)
* NADH:quinone oxidoreductase, prokaryotes (M00144)
* Succinate dehydrogenase, prokaryotes (M00149)
* Cytochrome bc1 complex respiratory unit (M00151)
* Cytochrome c oxidase, prokaryotes (M00155)
* F-type ATPase, prokaryotes and chloroplasts (M00157)
